Organism: Terriglobus roseus DSM 18391, genome GCF_000265425.1 (Acidobacteriota); 10 of 21 orthologous groups of one pathway present.

- TufA, Translation elongation factor EF-Tu, a GTPase (COG0050): TERRO_RS04440 (WP_014784803.1, 395 aa)
- Pth, Peptidyl-tRNA hydrolase (COG0193; EC 3.1.1.29): TERRO_RS02620 (WP_041592898.1, 197 aa)
- PrfA, Protein chain release factor RF1 (COG0216): TERRO_RS20295 (WP_014787592.1, 357 aa)
- Efp, Translation elongation factor P (EF-P)/translation initiation factor 5A (eIF-5A) (COG0231): TERRO_RS01170 (WP_014784156.1, 186 aa), TERRO_RS01520 (WP_014784229.1, 191 aa)
- Tsf, Translation elongation factor EF-Ts (COG0264): TERRO_RS17695 (WP_014787074.1, 221 aa)
- InfC, Translation initiation factor IF-3 (COG0290): TERRO_RS21780 (WP_081490578.1, 225 aa)
- InfA, Translation initiation factor IF-1 (COG0361): TERRO_RS18180 (WP_014787172.1, 72 aa)
- FusA, Translation elongation factor EF-G, a GTPase (COG0480): TERRO_RS18370 (WP_014787210.1, 697 aa)
- InfB, Translation initiation factor IF-2, a GTPase (COG0532): TERRO_RS17310 (WP_014786996.1, 1112 aa)
- PrfB, Protein chain release factor PrfB (COG1186): TERRO_RS07930 (WP_174277924.1, 374 aa)
Not found in this genome: SUI1 (COG0023), SUI2 (COG1093), GCD2 (COG1184), eRF1 (COG1503), GCD7 (COG1601), TIF6 (COG1976), EFB1 (COG2092), SelB (COG3276), PrfC (COG4108), TEF1 (COG5256), GCD11 (COG5257)

Pathway or system: Translation factors.
